Phytoene biosynthesis in Lentzea albidocapillata

Class: Carotenoid biosynthesis. Proteins placed by automatic annotation (unreviewed entries).

Other members. Genes: SAMN05660733_01837 (A0A1W2C8V9), SAMN05660733_04713 (A0A1W2EYG7)
